Beta-ketoadipate pathway in Flavobacterium sediminis

Class: Aromatic compound metabolism. Proteins placed by automatic annotation (unreviewed entries).

Sub-pathway: 5-oxo-4,5-dihydro-2-furylacetate from catechol
Step 3 of 3: muconolactone Delta-isomerase (EC 5.3.3.4). Genes: DI487_06950 (A0A2U8QTW4)
  (S)-muconolactone = (4,5-dihydro-5-oxofuran-2-yl)-acetate [RHEA:12348]
